UDP-alpha-D-xylose biosynthesis in Cryptosporidium andersoni

Class: Nucleotide-sugar biosynthesis. Proteins placed by automatic annotation (unreviewed entries).

Sub-pathway: UDP-alpha-D-xylose from UDP-alpha-D-glucuronate
Step 1 of 1: UDP-glucuronate decarboxylase (EC 4.1.1.35). Genes: cand_032690 (A0A1J4MEV5)
  UDP-alpha-D-glucuronate + H(+) = UDP-alpha-D-xylose + CO2 [RHEA:23916]
